One subsystem of EMBL GEMs Pseudoxanthomonas spadix BD a59, a genome-scale metabolic model of Pseudoxanthomonas spadix BD a59: 116 reactions and 46 genes.
The model file names no subsystems; reactions are grouped by the subsystem or pathway that their identifiers have in BiGG, VMH, KEGG or MetaCyc, so a group may be only a fragment of its pathway.

1. 1,2 diacylglycerol transport via flipping (periplasm to cytoplasm, n-C18:1)
   1,2-Diacyl-sn-glycerol (dioctadec-11-enoyl, n-C18:1) [periplasm] => 1,2-Diacyl-sn-glycerol (dioctadec-11-enoyl, n-C18:1) [cytosol]

2. 2-Acyl-sn-glycero-3-phosphoethanolamine (n-C12:0) transporter via facilitated diffusion (periplasm)
   2-Acyl-sn-glycero-3-phosphoethanolamine (n-C12:0) [periplasm] => 2-Acyl-sn-glycero-3-phosphoethanolamine (n-C12:0) [cytosol]

3. 2-Acyl-sn-glycero-3-phosphoethanolamine (n-C14:0) transporter via facilitated diffusion (periplasm)
   2-Acyl-sn-glycero-3-phosphoethanolamine (n-C14:0) [periplasm] => 2-Acyl-sn-glycero-3-phosphoethanolamine (n-C14:0) [cytosol]

4. 2-Acyl-sn-glycero-3-phosphoethanolamine (n-C14:1) transporter via facilitated diffusion (periplasm)
   2-Acyl-sn-glycero-3-phosphoethanolamine (n-C14:1) [periplasm] => 2-Acyl-sn-glycero-3-phosphoethanolamine (n-C14:1) [cytosol]

5. 2-Acyl-sn-glycero-3-phosphoethanolamine (n-C16:0) transporter via facilitated diffusion (periplasm)
   2-Acyl-sn-glycero-3-phosphoethanolamine (n-C16:0) [periplasm] => 2-Acyl-sn-glycero-3-phosphoethanolamine (n-C16:0) [cytosol]

6. 2-Acyl-sn-glycero-3-phosphoethanolamine (n-C16:1) transporter via facilitated diffusion (periplasm)
   2-Acyl-sn-glycero-3-phosphoethanolamine (n-C16:1) [periplasm] => 2-Acyl-sn-glycero-3-phosphoethanolamine (n-C16:1) [cytosol]

7. 2-Acyl-sn-glycero-3-phosphoethanolamine (n-C18:0) transporter via facilitated diffusion (periplasm)
   2-Acyl-sn-glycero-3-phosphoethanolamine (n-C18:0) [periplasm] => 2-Acyl-sn-glycero-3-phosphoethanolamine (n-C18:0) [cytosol]

8. 2-Acyl-sn-glycero-3-phosphoethanolamine (n-C18:1) transporter via facilitated diffusion (periplasm)
   2-Acyl-sn-glycero-3-phosphoethanolamine (n-C18:1) [periplasm] => 2-Acyl-sn-glycero-3-phosphoethanolamine (n-C18:1) [cytosol]

9. 2-Acyl-sn-glycero-3-phosphoglycerol (n-C12:0) transporter via facilitated diffusion (periplasm)
   2-Acyl-sn-glycero-3-phosphoglycerol (n-C12:0) [periplasm] => 2-Acyl-sn-glycero-3-phosphoglycerol (n-C12:0) [cytosol]

10. 2-Acyl-sn-glycero-3-phosphoglycerol (n-C14:0) transporter via facilitated diffusion (periplasm)
   2-Acyl-sn-glycero-3-phosphoglycerol (n-C14:0) [periplasm] => 2-Acyl-sn-glycero-3-phosphoglycerol (n-C14:0) [cytosol]

11. 2-Acyl-sn-glycero-3-phosphoglycerol (n-C14:1) transporter via facilitated diffusion (periplasm)
   2-Acyl-sn-glycero-3-phosphoglycerol (n-C14:1) [periplasm] => 2-Acyl-sn-glycero-3-phosphoglycerol (n-C14:1) [cytosol]

12. 2-Acyl-sn-glycero-3-phosphoglycerol (n-C16:0) transporter via facilitated diffusion (periplasm)
   2-Acyl-sn-glycero-3-phosphoglycerol (n-C16:0) [periplasm] => 2-Acyl-sn-glycero-3-phosphoglycerol (n-C16:0) [cytosol]

13. 2-Acyl-sn-glycero-3-phosphoglycerol (n-C16:1) transporter via facilitated diffusion (periplasm)
   2-Acyl-sn-glycero-3-phosphoglycerol (n-C16:1) [periplasm] => 2-Acyl-sn-glycero-3-phosphoglycerol (n-C16:1) [cytosol]

14. 2-Acyl-sn-glycero-3-phosphoglycerol (n-C18:0) transporter via facilitated diffusion (periplasm)
   2-Acyl-sn-glycero-3-phosphoglycerol (n-C18:0) [periplasm] => 2-Acyl-sn-glycero-3-phosphoglycerol (n-C18:0) [cytosol]

15. 2-Acyl-sn-glycero-3-phosphoglycerol (n-C18:1) transporter via facilitated diffusion (periplasm)
   2-Acyl-sn-glycero-3-phosphoglycerol (n-C18:1) [periplasm] => 2-Acyl-sn-glycero-3-phosphoglycerol (n-C18:1) [cytosol]

16. 3OXOADPt LPAREN pp RPAREN
   H+ [periplasm] + 3-Oxoadipate [periplasm] <=> H+ [cytosol] + 3-Oxoadipate [cytosol]
   Genes: WP_043290407.1

17. 4 hydroxyphenylacetate transport in via proton symport periplasm
   H+ [periplasm] + 4-Hydroxyphenylacetate [periplasm] => H+ [cytosol] + 4-Hydroxyphenylacetate [cytosol]
   Genes: WP_014159095.1

18. O-Acetyl-L-serine export via facilitated transport
   O-Acetyl-L-serine [cytosol] => O-Acetyl-L-serine [periplasm]
   Genes: WP_043291483.1

19. Acetate reversible transport via proton symport (periplasm)
   Acetate [periplasm] + H+ [periplasm] <=> Acetate [cytosol] + H+ [cytosol]
   Genes: WP_083833572.1

20. Adenine transport via proton symport (reversible) (periplasm)
   Adenine [periplasm] + H+ [periplasm] <=> Adenine [cytosol] + H+ [cytosol]
   Genes: WP_014159533.1

21. Adenosine transport in via proton symport (periplasm)
   Adenosine [periplasm] + H+ [periplasm] <=> Adenosine [cytosol] + H+ [cytosol]

22. 2-oxoglutarate reversible transport via symport (periplasm)
   2-Oxoglutarate [periplasm] + H+ [periplasm] <=> 2-Oxoglutarate [cytosol] + H+ [cytosol]
   Genes: WP_043290407.1

23. L-arabinose transport via proton symport (periplasm)
   L-Arabinose [periplasm] + H+ [periplasm] <=> L-Arabinose [cytosol] + H+ [cytosol]
   Genes: WP_014160547.1

24. Arginine/agmatine antiport (periplasm)
   Agmatine [cytosol] + L-Arginine [periplasm] <=> L-Arginine [cytosol] + Agmatine [periplasm]
   Genes: WP_014161947.1

25. Arsenite transporter via sodium antiport (periplasm)
   Arsenite [cytosol] + Sodium [periplasm] => Sodium [cytosol] + Arsenite [periplasm]
   Genes: WP_043290519.1

26. Arsenite efflux via ATP hydrolysis (periplasm), EC 3.6.3.16
   Arsenite [cytosol] + ATP [cytosol] + H2O [cytosol] => ADP [cytosol] + H+ [cytosol] + Phosphate [cytosol] + Arsenite [periplasm]
   Genes: WP_014159623.1

27. Aspartate transport via proton symport (2 H) (periplasm)
   L-Aspartate [periplasm] + 2 H+ [periplasm] => L-Aspartate [cytosol] + 2 H+ [cytosol]
   Genes: WP_083833572.1

28. L-aspartate transport in via proton symport (periplasm)
   L-Aspartate [periplasm] + H+ [periplasm] => L-Aspartate [cytosol] + H+ [cytosol]
   Genes: WP_014159834.1

29. Butanesulfonate transport via ABC system (periplasm)
   ATP [cytosol] + H2O [cytosol] + Butanesulfonate [periplasm] => ADP [cytosol] + Butanesulfonate [cytosol] + H+ [cytosol] + Phosphate [cytosol]
   Genes: WP_014159079.1 and WP_014159080.1 and WP_014159081.1

30. Butyrate transport via proton symport, reversible (periplasm)
   Butyrate (n-C4:0) [periplasm] + H+ [periplasm] <=> Butyrate (n-C4:0) [cytosol] + H+ [cytosol]
   Genes: WP_014159050.1

31. Benzoate transport in via proton symport (periplasm)
   H+ [periplasm] + Benzoate [periplasm] => H+ [cytosol] + Benzoate [cytosol]
   Genes: WP_014161797.1 or WP_083833572.1

32. L-Cysteinylglycine (Cys-Gly) transport via ABC system (periplasm)
   ATP [cytosol] + H2O [cytosol] + Cys-Gly [periplasm] => ADP [cytosol] + Cys-Gly [cytosol] + H+ [cytosol] + Phosphate [cytosol]

33. CO2 transporter via diffusion (periplasm)
   CO2 [periplasm] <=> CO2 [cytosol]
   Genes: none (spontaneous)

34. L-carnitine outward transport (H+ antiport)
   L-Carnitine [periplasm] + H+ [periplasm] <=> L-Carnitine [cytosol] + H+ [cytosol]
   Genes: WP_014162110.1 or WP_014162134.1

35. Chromate transport via ABC system (periplasm)
   ATP [cytosol] + H2O [cytosol] + Chromate [periplasm] => ADP [cytosol] + H+ [cytosol] + Phosphate [cytosol] + Chromate [cytosol]
   Genes: WP_014161335.1 and WP_014161336.1 and WP_014161338.1 and WP_083833551.1

36. L-cysteine export via ABC system (cytoplasm to periplasm), EC 3.6.3.21
   ATP [cytosol] + L-Cysteine [cytosol] + H2O [cytosol] => ADP [cytosol] + H+ [cytosol] + Phosphate [cytosol] + L-Cysteine [periplasm]
   Genes: WP_014161681.1 and WP_014161682.1

37. L-cysteine export via facilitated transport
   L-Cysteine [cytosol] => L-Cysteine [periplasm]
   Genes: WP_043291483.1

38. Cytidine transport in via proton symport (periplasm)
   Cytidine [periplasm] + H+ [periplasm] <=> Cytidine [cytosol] + H+ [cytosol]

39. D-alanine transport in via proton symport (periplasm)
   D-Alanine [periplasm] + H+ [periplasm] => D-Alanine [cytosol] + H+ [cytosol]

40. Ethanol reversible transport via diffusion (periplasm)
   Ethanol [periplasm] <=> Ethanol [cytosol]
   Genes: none (spontaneous)

41. Fatty-acid--CoA ligase (isobutanoate transport via vectoral Co-A coupling)
   ATP [cytosol] + CoA [cytosol] + H+ [periplasm] + Isobutyrate [periplasm] => AMP [cytosol] + H+ [cytosol] + Diphosphate [cytosol] + Isobutyryl-CoA [cytosol]

42. Iron (II) transport via ABC system (GTP) (periplasm)
   GTP [cytosol] + H2O [cytosol] + Fe2+ [periplasm] => Fe2+ [cytosol] + GDP [cytosol] + H+ [cytosol] + Phosphate [cytosol]
   Genes: WP_014161262.1

43. Iron (III) transport via ABC system (GTP) (periplasm)
   GTP [cytosol] + H2O [cytosol] + Fe3+ [periplasm] => Fe3+ [cytosol] + GDP [cytosol] + H+ [cytosol] + Phosphate [cytosol]
   Genes: WP_014161262.1

44. Enterochelin transport (secretion)
   Enterochelin [cytosol] + H+ [periplasm] => H+ [cytosol] + Enterochelin [periplasm]

45. Formamide transport
   Formamide [cytosol] <=> Formamide [periplasm]

46. Fumarate transport via proton symport (2 H) (periplasm)
   Fumarate [periplasm] + 2 H+ [periplasm] => Fumarate [cytosol] + 2 H+ [cytosol]
   Genes: WP_083833572.1

47. Sn-glycerol-3-phosphoethanolamine transport via ABC system (periplasm)
   ATP [cytosol] + H2O [cytosol] + Sn-Glycero-3-phosphoethanolamine [periplasm] => ADP [cytosol] + Sn-Glycero-3-phosphoethanolamine [cytosol] + H+ [cytosol] + Phosphate [cytosol]

48. D-galacturonate transport via proton symport, reversible (periplasm)
   D-Galacturonate [periplasm] + H+ [periplasm] <=> D-Galacturonate [cytosol] + H+ [cytosol]
   Genes: WP_014159136.1

49. D-gluconate transport via proton symport, reversible (periplasm)
   D-Gluconate [periplasm] + H+ [periplasm] <=> D-Gluconate [cytosol] + H+ [cytosol]

50. D-glucuronate transport via proton symport, reversible (periplasm)
   D-Glucuronate [periplasm] + H+ [periplasm] <=> D-Glucuronate [cytosol] + H+ [cytosol]
   Genes: WP_014159136.1

51. L-glutamate transport via proton symport, reversible (periplasm)
   L-Glutamate [periplasm] + H+ [periplasm] <=> L-Glutamate [cytosol] + H+ [cytosol]
   Genes: WP_014159834.1

52. Sn-Glycerol 3-phosphate transport via ABC system (periplasm), EC 3.6.3.20
   ATP [cytosol] + H2O [cytosol] + Glycerol 3-phosphate [periplasm] => ADP [cytosol] + Glycerol 3-phosphate [cytosol] + H+ [cytosol] + Phosphate [cytosol]

53. Glycerol transport via channel (periplasm)
   Glycerol [cytosol] <=> Glycerol [periplasm]
   Genes: none (spontaneous)

54. Glutathione export via ABC system (cytoplasm to periplasm)
   ATP [cytosol] + Reduced glutathione [cytosol] + H2O [cytosol] => ADP [cytosol] + H+ [cytosol] + Phosphate [cytosol] + Reduced glutathione [periplasm]
   Genes: WP_014161681.1 and WP_014161682.1

55. H2O transport via diffusion (periplasm)
   H2O [periplasm] <=> H2O [cytosol]
   Genes: none (spontaneous)

56. Hexanoate transport via proton symport, reversible (periplasm)
   H+ [periplasm] + Hexanoate (n-C6:0) [periplasm] <=> H+ [cytosol] + Hexanoate (n-C6:0) [cytosol]
   Genes: WP_014159050.1

57. L-isoleucine transport via ABC system (periplasm)
   ATP [cytosol] + H2O [cytosol] + L-Isoleucine [periplasm] => ADP [cytosol] + H+ [cytosol] + L-Isoleucine [cytosol] + Phosphate [cytosol]
   Genes: WP_014161596.1 and WP_014161597.1 and WP_014161599.1 and WP_043290666.1 and WP_083833612.1

58. KDO(2)-lipid IV A transport via ABC system (periplasm)
   ATP [cytosol] + H2O [cytosol] + KDO(2)-lipid IV(A) [cytosol] => ADP [cytosol] + H+ [cytosol] + Phosphate [cytosol] + KDO(2)-lipid IV(A) [periplasm]
   Genes: WP_014161114.1 or WP_083833603.1

59. L-leucine transport via ABC system (periplasm)
   ATP [cytosol] + H2O [cytosol] + L-Leucine [periplasm] => ADP [cytosol] + H+ [cytosol] + L-Leucine [cytosol] + Phosphate [cytosol]
   Genes: WP_014161596.1 and WP_014161597.1 and WP_014161599.1 and WP_043290666.1 and WP_083833612.1

60. Malate transport via proton symport (2 H) (periplasm)
   2 H+ [periplasm] + L-Malate [periplasm] => 2 H+ [cytosol] + L-Malate [cytosol]
   Genes: WP_083833572.1

61. Methanol reversible transport via diffusion (periplasm)
   Methanol [periplasm] <=> Methanol [cytosol]
   Genes: none (spontaneous)

62. XYLtpp
   M-Xylene [periplasm] <=> M-Xylene [cytosol]

63. NMN permease (periplasm)
   NMN [periplasm] => NMN [cytosol]
   Genes: WP_014160154.1

64. Oxalate:Formate antiporter (periplasm)
   Formate [cytosol] + Oxalate [periplasm] <=> Oxalate [cytosol] + Formate [periplasm]

65. Phosphatidate transport via ABC system (n-C12:0, periplasm)
   ATP [cytosol] + H2O [cytosol] + 1,2-didodecanoyl-sn-glycerol 3-phosphate [cytosol] => ADP [cytosol] + H+ [cytosol] + Phosphate [cytosol] + 1,2-didodecanoyl-sn-glycerol 3-phosphate [periplasm]
   Genes: WP_014161114.1 or WP_083833603.1

66. Phosphatidate transport via ABC system (n-C14:0, periplasm)
   ATP [cytosol] + H2O [cytosol] + 1,2-ditetradecanoyl-sn-glycerol 3-phosphate [cytosol] => ADP [cytosol] + H+ [cytosol] + Phosphate [cytosol] + 1,2-ditetradecanoyl-sn-glycerol 3-phosphate [periplasm]
   Genes: WP_014161114.1 or WP_083833603.1

67. Phosphatidate transport via ABC system (n-C14:1, periplasm)
   ATP [cytosol] + H2O [cytosol] + 1,2-ditetradec-7-enoyl-sn-glycerol 3-phosphate [cytosol] => ADP [cytosol] + H+ [cytosol] + Phosphate [cytosol] + 1,2-ditetradec-7-enoyl-sn-glycerol 3-phosphate [periplasm]
   Genes: WP_014161114.1 or WP_083833603.1

68. Phosphatidate transport via ABC system (n-C16:0, periplasm)
   ATP [cytosol] + H2O [cytosol] + 1,2-dihexadecanoyl-sn-glycerol 3-phosphate [cytosol] => ADP [cytosol] + H+ [cytosol] + Phosphate [cytosol] + 1,2-dihexadecanoyl-sn-glycerol 3-phosphate [periplasm]
   Genes: WP_014161114.1 or WP_083833603.1

69. Phosphatidate transport via ABC system (n-C16:1, periplasm)
   ATP [cytosol] + H2O [cytosol] + 1,2-dihexadec-9-enoyl-sn-glycerol 3-phosphate [cytosol] => ADP [cytosol] + H+ [cytosol] + Phosphate [cytosol] + 1,2-dihexadec-9-enoyl-sn-glycerol 3-phosphate [periplasm]
   Genes: WP_014161114.1 or WP_083833603.1

70. Phosphatidate transport via ABC system (n-C18:0, periplasm)
   ATP [cytosol] + H2O [cytosol] + 1,2-dioctadecanoyl-sn-glycerol 3-phosphate [cytosol] => ADP [cytosol] + H+ [cytosol] + Phosphate [cytosol] + 1,2-dioctadecanoyl-sn-glycerol 3-phosphate [periplasm]
   Genes: WP_014161114.1 or WP_083833603.1

71. Phosphatidate transport via ABC system (n-C18:1, periplasm)
   ATP [cytosol] + H2O [cytosol] + 1,2-dioctadec-11-enoyl-sn-glycerol 3-phosphate [cytosol] => ADP [cytosol] + H+ [cytosol] + Phosphate [cytosol] + 1,2-dioctadec-11-enoyl-sn-glycerol 3-phosphate [periplasm]
   Genes: WP_014161114.1 or WP_083833603.1

72. Phosphatidylethanolamine transport via ABC system (n-C12:0, periplasm)
   ATP [cytosol] + H2O [cytosol] + Phosphatidylethanolamine (didodecanoyl, n-C12:0) [cytosol] => ADP [cytosol] + H+ [cytosol] + Phosphate [cytosol] + Phosphatidylethanolamine (didodecanoyl, n-C12:0) [periplasm]
   Genes: WP_014161114.1 or WP_043290539.1 or WP_083833603.1

73. Phosphatidylethanolamine transport via ABC system (n-C14:0, periplasm)
   ATP [cytosol] + H2O [cytosol] + Phosphatidylethanolamine (ditetradecanoyl, n-C14:0) [cytosol] => ADP [cytosol] + H+ [cytosol] + Phosphate [cytosol] + Phosphatidylethanolamine (ditetradecanoyl, n-C14:0) [periplasm]
   Genes: WP_014161114.1 or WP_083833603.1

74. Phosphatidylethanolamine transport via ABC system (n-C14:1, periplasm)
   ATP [cytosol] + H2O [cytosol] + Phosphatidylethanolamine (ditetradec-7-enoyl, n-C14:1) [cytosol] => ADP [cytosol] + H+ [cytosol] + Phosphate [cytosol] + Phosphatidylethanolamine (ditetradec-7-enoyl, n-C14:1) [periplasm]
   Genes: WP_014161114.1 or WP_083833603.1

75. Phosphatidylethanolamine transport via ABC system (n-C16:0, periplasm)
   ATP [cytosol] + H2O [cytosol] + Phosphatidylethanolamine (dihexadecanoyl, n-C16:0) [cytosol] => ADP [cytosol] + H+ [cytosol] + Phosphate [cytosol] + Phosphatidylethanolamine (dihexadecanoyl, n-C16:0) [periplasm]
   Genes: WP_014161114.1 or WP_043290539.1 or WP_083833603.1

76. Phosphatidylethanolamine transport via ABC system (n-C16:1, periplasm)
   ATP [cytosol] + H2O [cytosol] + Phosphatidylethanolamine (dihexadec-9enoyl, n-C16:1) [cytosol] => ADP [cytosol] + H+ [cytosol] + Phosphate [cytosol] + Phosphatidylethanolamine (dihexadec-9enoyl, n-C16:1) [periplasm]
   Genes: WP_014161114.1 or WP_043290539.1 or WP_083833603.1

77. Phosphatidylethanolamine transport via ABC system (n-C18:0, periplasm)
   ATP [cytosol] + H2O [cytosol] + Phosphatidylethanolamine (dioctadecanoyl, n-C18:0) [cytosol] => ADP [cytosol] + H+ [cytosol] + Phosphate [cytosol] + Phosphatidylethanolamine (dioctadecanoyl, n-C18:0) [periplasm]
   Genes: WP_014161114.1 or WP_043290539.1 or WP_083833603.1

78. Phosphatidylethanolamine transport via ABC system (n-C18:1, periplasm)
   ATP [cytosol] + H2O [cytosol] + Phosphatidylethanolamine (dioctadec-11-enoyl, n-C18:1) [cytosol] => ADP [cytosol] + H+ [cytosol] + Phosphate [cytosol] + Phosphatidylethanolamine (dioctadec-11-enoyl, n-C18:1) [periplasm]
   Genes: WP_014161114.1 or WP_043290539.1 or WP_083833603.1

79. Phosphatidylglycerol transport via ABC system (n-C12:0, periplasm)
   ATP [cytosol] + H2O [cytosol] + Phosphatidylglycerol (didodecanoyl, n-C12:0) [cytosol] => ADP [cytosol] + H+ [cytosol] + Phosphate [cytosol] + Phosphatidylglycerol (didodecanoyl, n-C12:0) [periplasm]
   Genes: WP_014161114.1 or WP_083833603.1

80. Phosphatidylglycerol transport via ABC system (n-C14:0, periplasm)
   ATP [cytosol] + H2O [cytosol] + Phosphatidylglycerol (ditetradecanoyl, n-C14:0) [cytosol] => ADP [cytosol] + H+ [cytosol] + Phosphate [cytosol] + Phosphatidylglycerol (ditetradecanoyl, n-C14:0) [periplasm]
   Genes: WP_014161114.1 or WP_083833603.1

81. Phosphatidylglycerol transport via ABC system (n-C14:1, periplasm)
   ATP [cytosol] + H2O [cytosol] + Phosphatidylglycerol (ditetradec-7-enoyl, n-C14:1) [cytosol] => ADP [cytosol] + H+ [cytosol] + Phosphate [cytosol] + Phosphatidylglycerol (ditetradec-7-enoyl, n-C14:1) [periplasm]
   Genes: WP_014161114.1 or WP_083833603.1

82. Phosphatidylglycerol transport via ABC system (n-C16:0, periplasm)
   ATP [cytosol] + H2O [cytosol] + Phosphatidylglycerol (dihexadecanoyl, n-C16:0) [cytosol] => ADP [cytosol] + H+ [cytosol] + Phosphate [cytosol] + Phosphatidylglycerol (dihexadecanoyl, n-C16:0) [periplasm]
   Genes: WP_014161114.1 or WP_083833603.1

83. Phosphatidylglycerol transport via ABC system (n-C16:1, periplasm)
   ATP [cytosol] + H2O [cytosol] + Phosphatidylglycerol (dihexadec-9-enoyl, n-C16:1) [cytosol] => ADP [cytosol] + H+ [cytosol] + Phosphate [cytosol] + Phosphatidylglycerol (dihexadec-9-enoyl, n-C16:1) [periplasm]
   Genes: WP_014161114.1 or WP_083833603.1

84. Phosphatidylglycerol transport via ABC system (n-C18:0, periplasm)
   ATP [cytosol] + H2O [cytosol] + Phosphatidylglycerol (dioctadecanoyl, n-C18:0) [cytosol] => ADP [cytosol] + H+ [cytosol] + Phosphate [cytosol] + Phosphatidylglycerol (dioctadecanoyl, n-C18:0) [periplasm]
   Genes: WP_014161114.1 or WP_083833603.1

85. Phosphatidylglycerol transport via ABC system (n-C18:1, periplasm)
   ATP [cytosol] + H2O [cytosol] + Phosphatidylglycerol (dioctadec-11-enoyl, n-C18:1) [cytosol] => ADP [cytosol] + H+ [cytosol] + Phosphate [cytosol] + Phosphatidylglycerol (dioctadec-11-enoyl, n-C18:1) [periplasm]
   Genes: WP_014161114.1 or WP_083833603.1

86. Phosphatidylglycerophosphate transport via ABC system (n-C12:0, periplasm)
   ATP [cytosol] + H2O [cytosol] + Phosphatidylglycerophosphate (didodecanoyl, n-C12:0) [cytosol] => ADP [cytosol] + H+ [cytosol] + Phosphate [cytosol] + Phosphatidylglycerophosphate (didodecanoyl, n-C12:0) [periplasm]
   Genes: WP_014161114.1 or WP_043290539.1 or WP_083833603.1

87. Phosphatidylglycerophosphate transport via ABC system (n-C14:0, periplasm)
   ATP [cytosol] + H2O [cytosol] + Phosphatidylglycerophosphate (ditetradecanoyl, n-C14:0) [cytosol] => ADP [cytosol] + H+ [cytosol] + Phosphate [cytosol] + Phosphatidylglycerophosphate (ditetradecanoyl, n-C14:0) [periplasm]
   Genes: WP_014161114.1 or WP_083833603.1

88. Phosphatidylglycerophosphate transport via ABC system (n-C14:1, periplasm)
   ATP [cytosol] + H2O [cytosol] + Phosphatidylglycerophosphate (ditetradec-7-enoyl, n-C14:1) [cytosol] => ADP [cytosol] + H+ [cytosol] + Phosphate [cytosol] + Phosphatidylglycerophosphate (ditetradec-7-enoyl, n-C14:1) [periplasm]
   Genes: WP_014161114.1 or WP_083833603.1

89. Phosphatidylglycerophosphate transport via ABC system (n-C16:0, periplasm)
   ATP [cytosol] + H2O [cytosol] + Phosphatidylglycerophosphate (dihexadecanoyl, n-C16:0) [cytosol] => ADP [cytosol] + H+ [cytosol] + Phosphate [cytosol] + Phosphatidylglycerophosphate (dihexadecanoyl, n-C16:0) [periplasm]
   Genes: WP_014161114.1 or WP_043290539.1 or WP_083833603.1

90. Phosphatidylglycerophosphate transport via ABC system (n-C16:1, periplasm)
   ATP [cytosol] + H2O [cytosol] + Phosphatidylglycerophosphate (dihexadec-9-enoyl, n-C16:1) [cytosol] => ADP [cytosol] + H+ [cytosol] + Phosphate [cytosol] + Phosphatidylglycerophosphate (dihexadec-9-enoyl, n-C16:1) [periplasm]
   Genes: WP_014161114.1 or WP_043290539.1 or WP_083833603.1

91. Phosphatidylglycerophosphate transport via ABC system (n-C18:0, periplasm)
   ATP [cytosol] + H2O [cytosol] + Phosphatidylglycerophosphate (dioctadecanoyl, n-C18:0) [cytosol] => ADP [cytosol] + H+ [cytosol] + Phosphate [cytosol] + Phosphatidylglycerophosphate (dioctadecanoyl, n-C18:0) [periplasm]
   Genes: WP_014161114.1 or WP_043290539.1 or WP_083833603.1

92. Phosphatidylglycerophosphate transport via ABC system (n-C18:1, periplasm)
   ATP [cytosol] + H2O [cytosol] + Phosphatidylglycerophosphate (dioctadec-11-enoyl, n-C18:1) [cytosol] => ADP [cytosol] + H+ [cytosol] + Phosphate [cytosol] + Phosphatidylglycerophosphate (dioctadec-11-enoyl, n-C18:1) [periplasm]
   Genes: WP_014161114.1 or WP_043290539.1 or WP_083833603.1

93. Inorganic diphosphatase (one proton translocation) (periplasm), EC 3.6.1.1
   H2O [cytosol] + Diphosphate [cytosol] => 2 Phosphate [cytosol] + H+ [periplasm]
   Genes: WP_014161552.1

94. H+/Propionate symporter (periplasm)
   H+ [periplasm] + Propionate (n-C3:0) [periplasm] => H+ [cytosol] + Propionate (n-C3:0) [cytosol]

95. L-proline reversible transport via proton symport (periplasm)
   H+ [periplasm] + L-Proline [periplasm] <=> H+ [cytosol] + L-Proline [cytosol]
   Genes: WP_014162110.1 or WP_014162134.1

96. Putrescine transport via ABC system (periplasm), EC 3.6.3.31
   ATP [cytosol] + H2O [cytosol] + Putrescine [periplasm] => ADP [cytosol] + H+ [cytosol] + Phosphate [cytosol] + Putrescine [cytosol]
   Genes: WP_014159079.1 or (WP_014160364.1 and WP_014160367.1 and WP_043290451.1 and WP_043290452.1) or (WP_014160365.1 and WP_014160367.1 and WP_043290451.1 and WP_043290452.1)

97. P XYLtpp
   P-methyltoluene [periplasm] <=> P-methyltoluene [cytosol]

98. Sulfite transport via ABC system (periplasm)
   ATP [cytosol] + H2O [cytosol] + Sulfite [periplasm] => ADP [cytosol] + H+ [cytosol] + Phosphate [cytosol] + Sulfite [cytosol]
   Genes: WP_014161335.1 and WP_014161336.1 and WP_014161338.1 and WP_083833551.1

99. D-tartrate transport via proton symport (3 H) (periplasm)
   3 H+ [periplasm] + D-tartrate [periplasm] => 3 H+ [cytosol] + D-tartrate [cytosol]

100. Taurine transport via ABC system (periplasm), EC 3.6.3.36
   ATP [cytosol] + H2O [cytosol] + Taurine [periplasm] => ADP [cytosol] + H+ [cytosol] + Phosphate [cytosol] + Taurine [cytosol]
   Genes: WP_014159079.1 and WP_014159080.1 and WP_014159081.1

101. Toluene transport via diffusion
   Toluene [periplasm] <=> Toluene [cytosol]

102. UHBZ1t LPAREN pp RPAREN
   H+ [periplasm] + 4-Hydroxybenzoate [periplasm] <=> 4-Hydroxybenzoate [cytosol] + H+ [cytosol]

103. Uridine transport in via proton symport (periplasm)
   H+ [periplasm] + Uridine [periplasm] <=> H+ [cytosol] + Uridine [cytosol]

104. L-valine transport via ABC system (periplasm)
   ATP [cytosol] + H2O [cytosol] + L-Valine [periplasm] => ADP [cytosol] + H+ [cytosol] + Phosphate [cytosol] + L-Valine [cytosol]
   Genes: WP_014161596.1 and WP_014161597.1 and WP_014161599.1 and WP_043290666.1 and WP_083833612.1

105. Arsenate reversible transport via symport (periplasm)
   H+ [periplasm] + Arsenate [periplasm] <=> Arsenate [cytosol] + H+ [cytosol]

106. Arsenate transporter via sodium antiport (periplasm)
   Arsenate [cytosol] + Sodium [periplasm] => Sodium [cytosol] + Arsenate [periplasm]
   Genes: WP_043290519.1

107. D-carnitine outward transport (H+ antiport)
   D-Carnitine [periplasm] + H+ [periplasm] <=> D-Carnitine [cytosol] + H+ [cytosol]
   Genes: WP_014162110.1 or WP_014162134.1

108. L-carnitine/D-carnitine antiporter (periplasm)
   D-Carnitine [cytosol] + L-Carnitine [periplasm] => L-Carnitine [cytosol] + D-Carnitine [periplasm]

109. D-arabinose transport via proton symport (periplasm)
   H+ [periplasm] + D Arabinose [periplasm] => H+ [cytosol] + D Arabinose [cytosol]
   Genes: WP_014159359.1 or WP_014160547.1

110. D-arabinose transport via proton antiport (periplasm)
   H+ [periplasm] + D Arabinose [cytosol] => H+ [cytosol] + D Arabinose [periplasm]
   Genes: WP_014161572.1

111. Indole transport via proton symport, irreversible (periplasm)
   H+ [cytosol] + Indole [cytosol] => H+ [periplasm] + Indole [periplasm]
   Genes: WP_014160511.1 or (WP_014160510.1 and WP_014160511.1) or (WP_014160510.1 and WP_014160511.1 and WP_014161566.1)

112. Indole transport via proton symport, reversible (periplasm)
   H+ [periplasm] + Indole [periplasm] <=> H+ [cytosol] + Indole [cytosol]

113. Succinate transport via proton symport (2 H) (periplasm)
   2 H+ [periplasm] + Succinate [periplasm] => 2 H+ [cytosol] + Succinate [cytosol]
   Genes: WP_083833572.1

114. Succinate transport out via proton antiport (periplasm)
   Succinate [cytosol] + H+ [periplasm] => H+ [cytosol] + Succinate [periplasm]

115. L-threonine efflux transport via proton antiport (periplasm)
   L-Threonine [cytosol] + H+ [periplasm] => H+ [cytosol] + L-Threonine [periplasm]
   Genes: WP_014160800.1

116. L-threonine reversible transport via proton symport (periplasm)
   H+ [periplasm] + L-Threonine [periplasm] <=> H+ [cytosol] + L-Threonine [cytosol]

Subsystem: Transport, Inner Membrane